A KEGG organism pathway
Organism: Candidatus Bipolaricaulis sibiricus (Prokaryotes > Bacteria > Bacteria incertae sedis > Bipolaricaulis)
Projected from a reference pathway through KEGG orthologs, so not all of it need apply to this organism.

[Genes]
BIP78_0759: DNA polymerase III alpha subunit [K02337; EC 2.7.7.7]
BIP78_0636: DNA polymerase III subunits gamma and tau [K02343; EC 2.7.7.7]
BIP78_1196: hypothetical protein [K02341; EC 2.7.7.7]
BIP78_1050: hypothetical protein [K02340; EC 2.7.7.7]
BIP78_0773: hypothetical protein [K02338; EC 2.7.7.7]
BIP78_0517: Replicative DNA helicase (DnaB) [K02314; EC 5.6.2.3]
BIP78_0938: DNA primase [K02316; EC 2.7.7.101]
BIP78_1044: Single-stranded DNA-binding protein [K03111]
BIP78_0395: Ribonuclease HI [K03469; EC 3.1.26.4]
BIP78_1029: hypothetical protein [K03469; EC 3.1.26.4]
BIP78_1600: hypothetical protein [K03470; EC 3.1.26.4]
BIP78_0630: DNA ligase (NAD(+)) [K01972; EC 6.5.1.2]

This pathway is DNA replication - Candidatus Bipolaricaulis sibiricus.
KEGG pathway bih03030
Class: Genetic Information Processing > Replication and repair
